A KEGG organism pathway
Organism: Aeropyrum pernix (Prokaryotes > Archaea > Thermoproteota > Aeropyrum)
Projected from a reference pathway through KEGG orthologs, so not all of it need apply to this organism.

[Reaction sequence 1 (genes listed for only part of it)]
1. GTP => 2,5-Diamino-6-(5-phospho-D-ribosylamino)pyrimidin-4(3H)-one. Reaction R00425. No gene is listed for this step.
2. 2,5-Diamino-6-(5-phospho-D-ribosylamino)pyrimidin-4(3H)-one => 2,5-Diamino-6-(5-phospho-D-ribitylamino)pyrimidin-4(3H)-one. 2,5-Diamino-6-(5-phospho-D-ribosylamino)pyrimidin-4(3H)-one + NADH + H+ <=> 2,5-Diamino-6-(5-phospho-D-ribitylamino)pyrimidin-4(3H)-one + NAD+ (R09375, EC 1.1.1.302). Catalysed by 2,5-diamino-6-(ribosylamino)-4(3H)-pyrimidinone 5'-phosphate reductase: APE_1279.1. Alternatively: 2,5-Diamino-6-(5-phospho-D-ribosylamino)pyrimidin-4(3H)-one + NADPH + H+ <=> 2,5-Diamino-6-(5-phospho-D-ribitylamino)pyrimidin-4(3H)-one + NADP+ (R09376, EC 1.1.1.302). Catalysed by 2,5-diamino-6-(ribosylamino)-4(3H)-pyrimidinone 5'-phosphate reductase: APE_1279.1.
3. 2,5-Diamino-6-(5-phospho-D-ribitylamino)pyrimidin-4(3H)-one => 5-Amino-6-(5'-phospho-D-ribitylamino)uracil. Reaction R09377. No gene is listed for this step.
4. 5-Amino-6-(5'-phospho-D-ribitylamino)uracil => 5-Amino-6-(1-D-ribitylamino)uracil. Reaction R07280. No gene is listed for this step.
5. New starting compound: D-Ribulose 5-phosphate => L-3,4-Dihydroxybutan-2-one 4-phosphate. D-Ribulose 5-phosphate <=> L-3,4-Dihydroxybutan-2-one 4-phosphate + Formate (R07281, EC 4.1.99.12). Catalysed by 3,4-dihydroxy 2-butanone 4-phosphate synthase: ribB (APE_0986.1).
6. 5-Amino-6-(1-D-ribitylamino)uracil + L-3,4-Dihydroxybutan-2-one 4-phosphate => 6,7-Dimethyl-8-(D-ribityl)lumazine. 5-Amino-6-(1-D-ribitylamino)uracil + L-3,4-Dihydroxybutan-2-one 4-phosphate <=> 6,7-Dimethyl-8-(D-ribityl)lumazine + 2 H2O + Orthophosphate (R04457, EC 2.5.1.78). Catalysed by 6,7-dimethyl-8-ribityllumazine synthase: ribH (APE_1366.1).
7. 6,7-Dimethyl-8-(D-ribityl)lumazine => Riboflavin. 2 6,7-Dimethyl-8-(D-ribityl)lumazine <=> Riboflavin + 5-Amino-6-(1-D-ribitylamino)uracil (R00066, EC 2.5.1.9). Catalysed by riboflavin synthase: ribC (APE_0988).
8. Riboflavin => FMN. Reaction R00549. No gene is listed for this step.
9. FMN => FAD. ATP + FMN <=> Diphosphate + FAD (R00161, EC 2.7.7.2). Catalysed by FAD synthetase: APE_2281.1.

[Further reactions]
GTP => 2-Amino-5-formylamino-6-(5-phospho-D-ribosylamino)pyrimidin-4(3H)-one. GTP + 3 H2O <=> 2-Amino-5-formylamino-6-(5-phospho-D-ribosylamino)pyrimidin-4(3H)-one + 2 Orthophosphate (R07306, EC 3.5.4.29). Catalysed by GTP cyclohydrolase IIa: APE_1365.1.
Riboflavin => FMN. CTP + Riboflavin <=> CDP + FMN (R08574, EC 2.7.1.161). Catalysed by riboflavin kinase, archaea type: APE_2112.1.
Dimethylallyl phosphate + Reduced FMN => Prenylated FMNH2. Dimethylallyl phosphate + Reduced FMN <=> Prenylated FMNH2 + Orthophosphate (R11225, EC 2.5.1.129). Catalysed by flavin prenyltransferase: APE_1647.
Dimethylallyl diphosphate => Dimethylallyl phosphate. Dimethylallyl diphosphate + H2O <=> Dimethylallyl phosphate + Orthophosphate (R12896, EC 3.6.1.-). Catalysed by ADP-ribose diphosphatase: nudF (APE_1481.1), nudF (APE_2080.1).

Name of this pathway: Riboflavin metabolism - Aeropyrum pernix
KEGG pathway ape00740
Class: Metabolism > Metabolism of cofactors and vitamins
